Target: ERCC5
Organism: Homo sapiens
Evidence: text mining, prediction, high-throughput screens or automatic expansion of pathway diagrams; not curated as such by hand
Identifier: P28715
Protein name: DNA excision repair protein ERCC-5

Text-mined or predicted regulation:
CDK2 (Cyclin-dependent kinase 2) acts on ERCC5 [NetworKIN; PMID 17570479]
CSNK1E (Casein kinase I isoform epsilon) acts on ERCC5 [NetworKIN; PMID 17570479]
CSNK2A2 (Casein kinase II subunit alpha') acts on ERCC5 [NetworKIN; PMID 17570479]
EGF (Pro-epidermal growth factor) acts on ERCC5 [BEL-Large-Corpus; PMID 17081983]
GSK3B (Glycogen synthase kinase-3 beta) acts on ERCC5 [NetworKIN; PMID 17570479]
MAPK14 (Mitogen-activated protein kinase 14) acts on ERCC5 [NetworKIN; PMID 17570479]
Transcription factors without a cited paper, each regulates transcription of ERCC5: CEBPA, CTCF, E2F4, ESR1, ETS1, GATA2, HNF4A, SOX2 [PAZAR, DoRothEA confidence D]; ELF1 [ENCODE-proximal]; SNAPC4 [ReMap, DoRothEA confidence D]
Phosphorylation at Ser156 by EGF [BEL-Large-Corpus; PMID 17081983]
Phosphorylation at Ser157 by EGF [BEL-Large-Corpus; PMID 17081983]
Phosphorylation at Thr338 by CDK2 [KEA; PMID 17570479]; GSK3B [KEA; PMID 17570479]; MAPK14 [KEA; PMID 17570479]
Phosphorylation at Ser341 by CDK2 [KEA; PMID 17570479]; GSK3B [KEA; PMID 17570479]; MAPK14 [KEA; PMID 17570479]
Phosphorylation at Ser355 by CSNK2A2 [KEA; PMID 17570479]
Phosphorylation at Ser356 by CSNK2A2 [KEA; PMID 17570479]
Phosphorylation at Ser357 by CSNK2A2 [KEA; PMID 17570479]
Phosphorylation at Ser384 by MAPK14 [KEA; PMID 17570479]
Phosphorylation at Ser428 by CSNK1E [KEA; PMID 17570479]
Phosphorylation at Ser526 by CDK2 [KEA; PMID 17570479]; MAPK14 [KEA; PMID 17570479]
Phosphorylation at Ser563 by CSNK2A2 [KEA; PMID 17570479]